Peptidoglycan recycling in Amycolatopsis albispora

Class: Cell wall biogenesis. Proteins placed by automatic annotation (unreviewed entries).

Member: anhydro-N-acetylmuramic acid kinase (EC 2.7.1.170). Genes: anmK (A4R43_18650, A0A344L8B7)
  1,6-anhydro-N-acetyl-beta-muramate + ATP + H2O = N-acetyl-D-muramate 6-phosphate + ADP + H(+) [RHEA:24952]
